XMP biosynthesis via salvage pathway in Providencia stuartii

Class: Purine metabolism. Proteins placed by automatic annotation (unreviewed entries).

Sub-pathway: XMP from xanthine
Step 1 of 1: xanthine phosphoribosyltransferase (EC 2.4.2.22); hypoxanthine phosphoribosyltransferase (EC 2.4.2.8). Genes: gpt (A3Q29_02330, A0A1S1HR71)
  XMP + diphosphate = xanthine + 5-phospho-alpha-D-ribose 1-diphosphate [RHEA:10800]
  GMP + diphosphate = guanine + 5-phospho-alpha-D-ribose 1-diphosphate [RHEA:25424]
  IMP + diphosphate = hypoxanthine + 5-phospho-alpha-D-ribose 1-diphosphate [RHEA:17973]
